Cell cycle organisation > DNA replication > telomere replication > telomerase ribonucleoprotein complex > associated TERT:POT-interacting component ARM
Sequoiadendron giganteum, MapMan bin assignment (PLAZA 5.0)

Identifier: 13.2.5.1.3
Parent bin: Cell cycle organisation > DNA replication > telomere replication > telomerase ribonucleoprotein complex

Genes assigned to this bin (1):
- SEGI_22642
